AGORA2 Paeniclostridium sordellii DA108: Valine, leucine, and isoleucine metabolism
Organism: Paeniclostridium sordellii DA108
17 reactions and 3 genes.
Reactions are grouped by the subsystem they have in other AGORA2 strains.

1. acyl-CoA dehydrogenase (Isobutiryl-CoA) (ACOADH2), EC 1.3.8.1
   2 isobutyryl-CoA(4-) + O2 -> 2 2-Methylprop-2-enoyl-CoA + 2 H2O  (cytoplasm)
   Genes: Paeniclostridium_sordellii_DA108__.RAST.CDS.3098
   MetaNetX MNXR428

2. dihydroxy-acid dehydratase (2,3-dihydroxy-3-methylbutanoate) (DHAD1), EC 4.2.1.9
   (R)-2,3-Dihydroxy-3-methylbutanoate -> 3-methyl-2-oxobutanoate + H2O  (cytoplasm)
   Genes: Paeniclostridium_sordellii_DA108__.RAST.CDS.1193
   MetaNetX MNXR68691

3. Valine Transaminase (VALTA), EC 2.6.1.42, 2.6.1.6
   2-Oxoglutarate + L-valine <-> 3-methyl-2-oxobutanoate + L-glutamate  (cytoplasm)
   Genes: Paeniclostridium_sordellii_DA108__.RAST.CDS.2001
   KEGG R01214; MetaNetX MNXR96230

4. Isoleucine Transaminase (ILETA), EC 2.6.1.42
   2-Oxoglutarate + L-isoleucine <-> 3-methyl-2-oxopentanoate + L-glutamate  (cytoplasm)
   Genes: Paeniclostridium_sordellii_DA108__.RAST.CDS.2001
   Rhea 24804; KEGG R02199; MetaNetX MNXR96228

5. 2-oxoisovalerate dehydrogenase (acylating; 3-methyl-2-oxopentanoate) (OIVD3), EC 1.2.1.25
   3-methyl-2-oxopentanoate + CoA + NAD+ -> 2-methylbutanoyl-CoA(4-) + CO2 + NADH  (cytoplasm)
   MetaNetX MNXR79602

6. (S)-2-methylbutanoyl-coa[c]:acceptor 2,3-oxidoreductase (2MECOAOX), EC 1.3.8.1, 1.3.8.7, 1.3.99.12
   2-methylbutanoyl-CoA(4-) + FAD <-> 2-methylcrotonoyl-CoA(4-) + FADH2  (cytoplasm)
   MetaNetX MNXR81481

7. (S)-2-methylbutanoyl-CoA:oxygen 2,3-oxidoreductase (ACOAD20), EC 1.3.8.1
   2 2-methylbutanoyl-CoA(4-) + O2 -> 2 2-methylcrotonoyl-CoA(4-) + 2 H2O  (cytoplasm)
   Genes: Paeniclostridium_sordellii_DA108__.RAST.CDS.3098
   MetaNetX MNXR79601

8. Leucine Transaminase (LEUTA), EC 2.6.1.42, 2.6.1.6, 2.6.1.67
   2-Oxoglutarate + L-leucine <-> 4-methyl-2-oxopentanoate + L-glutamate  (cytoplasm)
   Genes: Paeniclostridium_sordellii_DA108__.RAST.CDS.2001
   Rhea 18324; KEGG R01090; MetaNetX MNXR96229

9. 2-oxoisovalerate dehydrogenase (acylating; 4-methyl-2-oxopentaoate) (OIVD1r), EC 1.2.1.25
   4-methyl-2-oxopentanoate + CoA + NAD+ <-> CO2 + Isovaleryl-CoA + NADH  (cytoplasm)
   MetaNetX MNXR3955

10. 3-Methylbutanoyl-CoA:(acceptor) 2,3-oxidoreductase (ACOAD8), EC 1.3.8.4
   FAD + Isovaleryl-CoA <-> 3-methylbut-2-enoyl-CoA(4-) + FADH2  (cytoplasm)
   MetaNetX MNXR81484

11. Methylcrotonyl-CoA carboxylase (MCCCr), EC 6.4.1.4
   3-methylbut-2-enoyl-CoA(4-) + ATP + Bicarbonate <-> trans-3-methylglutaconyl-CoA(5-) + ADP + H+ + phosphate  (cytoplasm)
   MetaNetX MNXR3438

12. (S)-3-Hydroxy-3-methylglutaryl-CoA hydro-lyase (MGCOAH), EC 4.2.1.18
   Hydroxymethylglutaryl-CoA <-> trans-3-methylglutaconyl-CoA(5-) + H2O  (cytoplasm)
   MetaNetX MNXR3519

13. Dihydroxy-acid dehydratase (2,3-dihydroxy-3-methylpentanoate) (DHAD2), EC 4.2.1.9
   (R)-2,3-Dihydroxy-3-methylpentanoate -> 3-methyl-2-oxopentanoate + H2O  (cytoplasm)
   Genes: Paeniclostridium_sordellii_DA108__.RAST.CDS.1193
   MetaNetX MNXR79704

14. Leucine oxidation by gut bacteria (LEUO)
   2 H2O + 3 L-leucine -> CO2 + 2 Isocaproate + Isovalerate, 3-Methylbutanoate + 3 Ammonium  (cytoplasm)

15. 2-Methylacetyl-CoA thiolase (MACCOAT), EC 2.3.1.16
   2-methylacetoacetyl-CoA(4-) + CoA -> Acetyl-CoA + Propanoyl-CoA  (cytoplasm)
   MetaNetX MNXR342

16. 3-oxoacid CoA-transferase (Succinyl-CoA: acetoacetate) (OCOAT1r), EC 2.8.3.5
   Acetoacetate + Succinyl-CoA <-> Acetoacetyl-CoA + Succinate  (cytoplasm)
   MetaNetX MNXR3946

17. Valine oxidation by gut bacteria (VALO)
   4 H2O + 5 L-valine -> CO2 + H+ + 6 Isobutyrate, 2-Methylpropanoate + 5 Ammonium  (cytoplasm)

Genes: Paeniclostridium_sordellii_DA108__.RAST.CDS.3098, Paeniclostridium_sordellii_DA108__.RAST.CDS.1193, Paeniclostridium_sordellii_DA108__.RAST.CDS.2001